L-histidine biosynthesis in Longibaculum muris

Class: Amino-acid biosynthesis. Proteins placed by automatic annotation (unreviewed entries).

Sub-pathway: L-histidine from 5-phospho-alpha-D-ribose 1-diphosphate
Step 1 of 9: ATP phosphoribosyltransferase (EC 2.4.2.17). Genes: hisG (EDD60_102238, A0A4R3Z7V5)
  1-(5-phospho-beta-D-ribosyl)-ATP + diphosphate = 5-phospho-alpha-D-ribose 1-diphosphate + ATP [RHEA:18473]
Step 3 of 9: phosphoribosyl-AMP cyclohydrolase (EC 3.5.4.19); phosphoribosyl-ATP diphosphatase (EC 3.6.1.31). Genes: hisI (EDD60_102232, A0A4R3ZAQ5)
  1-(5-phospho-beta-D-ribosyl)-5'-AMP + H2O = 1-(5-phospho-beta-D-ribosyl)-5-[(5-phospho-beta-D-ribosylamino)methylideneamino]imidazole-4-carboxamide [RHEA:20049]
  1-(5-phospho-beta-D-ribosyl)-ATP + H2O = 1-(5-phospho-beta-D-ribosyl)-5'-AMP + diphosphate + H(+) [RHEA:22828]
Step 4 of 9: 1-(5-phosphoribosyl)-5-[(5-phosphoribosylamino)methylideneamino]imidazole-4-carboxamide isomerase (EC 5.3.1.16). Genes: hisA (EDD60_102234, A0A4R3Z7Y6)
  1-(5-phospho-beta-D-ribosyl)-5-[(5-phospho-beta-D-ribosylamino)methylideneamino]imidazole-4-carboxamide = 5-[(5-phospho-1-deoxy-D-ribulos-1-ylimino)methylamino]-1-(5-phospho-beta-D-ribosyl)imidazole-4-carboxamide [RHEA:15469]
Step 5 of 9: imidazole glycerol-phosphate synthase (EC 4.3.2.10). Genes: hisF (EDD60_102233, A0A4R3Z682)
  5-[(5-phospho-1-deoxy-D-ribulos-1-ylimino)methylamino]-1-(5-phospho-beta-D-ribosyl)imidazole-4-carboxamide + L-glutamine = D-erythro-1-(imidazol-4-yl)glycerol 3-phosphate + 5-amino-1-(5-phospho-beta-D-ribosyl)imidazole-4-carboxamide + L-glutamate + H(+) [RHEA:24793]
Step 5 of 9: imidazole glycerol-phosphate synthase (EC 4.3.2.10); glutaminase (EC 3.5.1.2). Genes: hisH (EDD60_102235, A0A4R3Z674)
  5-[(5-phospho-1-deoxy-D-ribulos-1-ylimino)methylamino]-1-(5-phospho-beta-D-ribosyl)imidazole-4-carboxamide + L-glutamine = D-erythro-1-(imidazol-4-yl)glycerol 3-phosphate + 5-amino-1-(5-phospho-beta-D-ribosyl)imidazole-4-carboxamide + L-glutamate + H(+) [RHEA:24793]
  L-glutamine + H2O = L-glutamate + NH4(+) [RHEA:15889]
Step 6 of 9: imidazoleglycerol-phosphate dehydratase (EC 4.2.1.19). Genes: hisB (EDD60_102236, A0A4R3ZA10)
  D-erythro-1-(imidazol-4-yl)glycerol 3-phosphate = 3-(imidazol-4-yl)-2-oxopropyl phosphate + H2O [RHEA:11040]
Step 7 of 9: histidinol-phosphate transaminase (EC 2.6.1.9). Genes: hisC (EDD60_11834, A0A4R3YQU6)
  L-histidinol phosphate + 2-oxoglutarate = 3-(imidazol-4-yl)-2-oxopropyl phosphate + L-glutamate [RHEA:23744]
Step 8 of 9: histidinol-phosphatase (EC 3.1.3.15). Genes: EDD60_1371 (A0A4R3YEP9), EDD60_12341 (A0A4R3YLX8), EDD60_11233 (A0A4R3Z2N3), EDD60_10910 (A0A4R3Z2X5), EDD60_102225 (A0A4R3Z666), EDD60_104124 (A0A4R3ZA12)
  L-histidinol phosphate + H2O = L-histidinol + phosphate [RHEA:14465]
Step 9 of 9: histidinol dehydrogenase (EC 1.1.1.23). Genes: hisD (EDD60_102237, A0A4V2W5W7)
  L-histidinol + 2 NAD(+) + H2O = L-histidine + 2 NADH + 3 H(+) [RHEA:20641]

Not placed at a step:
Other members. Genes: hisZ (EDD60_102239, A0A4R3Z7N4)
